One subsystem of EMBL GEMs Kingella kingae Vir5453, a genome-scale metabolic model of Kingella kingae Vir5453: 18 reactions and 21 genes.
The model file names no subsystems; reactions are grouped by the subsystem or pathway that their identifiers have in BiGG, VMH, KEGG or MetaCyc, so a group may be only a fragment of its pathway.

- D-Erythrose 4-phosphate + H2O + Phosphoenolpyruvate => 2-Dehydro-3-deoxy-D-arabino-heptonate 7-phosphate + Phosphate in the cytosol. 3-deoxy-D-arabino-heptulosonate 7-phosphate synthetase (EC 2.5.1.54), encoded by WP_003791331.1 or WP_038317490.1.
- 2-Dehydro-3-deoxy-D-arabino-heptonate 7-phosphate => 3-Dehydroquinate + Phosphate in the cytosol. 3-dehydroquinate synthase (EC 4.2.3.4), encoded by WP_038317381.1.
- 3-Dehydroquinate => 3-Dehydroshikimate + H2O in the cytosol. 3-dehydroquinate dehydratase, irreversible (EC 4.2.1.10), encoded by aroQ.
- 3-Dehydroshikimate + H+ + NADPH <=> NADP+ + Shikimate in the cytosol. Shikimate dehydrogenase (EC 1.1.1.282), encoded by WP_038314660.1 or WP_038316650.1.
- ATP + Shikimate => ADP + H+ + Shikimate 5-phosphate in the cytosol. Shikimate kinase (EC 2.7.1.71), encoded by WP_099046156.1.
- Phosphoenolpyruvate + Shikimate 5-phosphate <=> 5-O-(1-Carboxyvinyl)-3-phosphoshikimate + Phosphate in the cytosol. 3-phosphoshikimate 1-carboxyvinyltransferase (EC 2.5.1.19), encoded by WP_038303912.1 or WP_038316856.1.
- 5-O-(1-Carboxyvinyl)-3-phosphoshikimate => Chorismate + Phosphate in the cytosol. Chorismate synthase (EC 4.2.3.5), encoded by WP_032133676.1.
- Chorismate + L-Glutamine => Anthranilate + L-Glutamate + H+ + Pyruvate in the cytosol. Anthranilate synthase (EC 4.1.3.27), encoded by WP_038306735.1 and WP_038307249.1.
- Anthranilate + 5-Phospho-alpha-D-ribose 1-diphosphate => Diphosphate + N-(5-Phospho-D-ribosyl)anthranilate in the cytosol. Anthranilate phosphoribosyltransferase (EC 2.4.2.18), encoded by WP_099046157.1.
- N-(5-Phospho-D-ribosyl)anthranilate => 1-(2-Carboxyphenylamino)-1-deoxy-D-ribulose 5-phosphate in the cytosol. Phosphoribosylanthranilate isomerase (irreversible) (EC 5.3.1.24), encoded by WP_038317213.1.
- 1-(2-Carboxyphenylamino)-1-deoxy-D-ribulose 5-phosphate + H+ => C'-(3-Indolyl)-glycerol 3-phosphate + CO2 + H2O in the cytosol. Indole-3-glycerol-phosphate synthase (EC 4.1.1.48), encoded by WP_038317041.1.
- C'-(3-Indolyl)-glycerol 3-phosphate => Glyceraldehyde 3-phosphate + Indole in the cytosol. Tryptophan synthase (indoleglycerol phosphate) (EC 4.2.1.20), encoded by WP_038317598.1.
- 2-Oxoglutarate + L-Phenylalanine <=> L-Glutamate + Phenylpyruvate in the cytosol. Phenylalanine transaminase (EC 2.6.1.9), encoded by WP_038316703.1 or WP_038316839.1 or WP_038316960.1 or WP_038317305.1.
- 2-Oxoglutarate + L-Tyrosine <=> 3-(4-Hydroxyphenyl)pyruvate + L-Glutamate in the cytosol. Tyrosine transaminase (EC 2.6.1.1, 2.6.1.5, 2.6.1.57), encoded by WP_038316703.1 or WP_038316960.1 or WP_038317305.1.
- Chorismate => Prephenate in the cytosol. Chorismate mutase (EC 5.4.99.5), encoded by WP_003791331.1 or WP_038317497.1.
- NAD+ + Prephenate => 3-(4-Hydroxyphenyl)pyruvate + CO2 + NADH in the cytosol. Prephenate dehydrogenase (EC 1.3.1.12), encoded by WP_038316856.1.
- H+ + Prephenate => CO2 + H2O + Phenylpyruvate in the cytosol. Prephenate dehydratase (EC 4.2.1.91), encoded by WP_038317497.1.
- NAD+ + Quinate <=> 3-Dehydroquinate + 2 H+ + NADH in the cytosol. Quinate dehydrogenase (EC 1.1.1.282), encoded by WP_038316650.1.

Genes: WP_099046157.1, WP_038306735.1, WP_038307249.1, WP_003791331.1, WP_038317497.1, WP_032133676.1, WP_038317490.1, WP_038317381.1, aroQ, WP_038317041.1, WP_038316703.1, WP_038316839.1, WP_038316960.1, WP_038317305.1, WP_038316856.1, WP_038317213.1, WP_038303912.1, WP_038316650.1, WP_038314660.1, WP_099046156.1, WP_038317598.1

Subsystem: Tyrosine, Tryptophan, and Phenylalanine Metabolism